Organism: Streptomyces adustus. Proteins placed by automatic annotation (unreviewed entries).

Sub-pathway: 2-amino-4-hydroxy-6-hydroxymethyl-7,8-dihydropteridine diphosphate from 7,8-dihydroneopterin triphosphate
Step 3 of 4: dihydroneopterin aldolase (EC 4.1.2.25). Genes: folB (FNH09_14135, A0A5N8VAT4)
  7,8-dihydroneopterin = 6-hydroxymethyl-7,8-dihydropterin + glycolaldehyde [RHEA:10540]
Step 4 of 4: 2-amino-4-hydroxy-6-hydroxymethyldihydropteridine diphosphokinase (EC 2.7.6.3). Genes: folK (FNH09_14140, A0A5N8VCH4)
  6-hydroxymethyl-7,8-dihydropterin + ATP = (7,8-dihydropterin-6-yl)methyl diphosphate + AMP + H(+) [RHEA:11412]

Sub-pathway: 7,8-dihydrofolate from 2-amino-4-hydroxy-6-hydroxymethyl-7,8-dihydropteridine diphosphate and 4-aminobenzoate
Step 1 of 2: dihydropteroate synthase (EC 2.5.1.15). Genes: folP (FNH09_14125, A0A5N8VBI1)
  (7,8-dihydropterin-6-yl)methyl diphosphate + 4-aminobenzoate = 7,8-dihydropteroate + diphosphate [RHEA:19949]

Not placed at a step:
Other members. Genes: folP (FNH09_16960, A0A5N8VCC1)

Pathway: tetrahydrofolate biosynthesis (cofactor biosynthesis) in Streptomyces adustus.
